tRNA modification in Saccharospirillum mangrovi HK-33

Genome GCF_003367315.1 (Gammaproteobacteria); 43 of 67 orthologous groups present.

- DusA, tRNA-dihydrouridine synthase (COG0042; EC 1.3.1.91): DW349_RS05820 (WP_108126811.1, 312 aa), DW349_RS08310 (WP_232819272.1, 331 aa), DW349_RS13190 (WP_108126416.1, 329 aa)
- MiaA, tRNA A37 N6-isopentenylltransferase MiaA (COG0324; EC 2.5.1.75): DW349_RS12755 (WP_108124952.1, 324 aa)
- MiaB, tRNA A37 methylthiotransferase MiaB (COG0621; EC 2.8.4.3): DW349_RS05150 (WP_108126102.1, 453 aa), DW349_RS12470 (WP_108125008.1, 451 aa)
- MiaE, tRNA isopentenyl-2-thiomethyl-A37 hydroxylase MiaE (COG4445): DW349_RS08510 (WP_108127656.1, 209 aa)
- TsaB, tRNA A37 threonylcarbamoyladenosine modification protein TsaB (COG1214): DW349_RS07140 (WP_157954264.1, 231 aa)
- TsaC, tRNA A37 threonylcarbamoyladenosine synthetase subunit TsaC/SUA5/YrdC (COG0009; EC 2.7.7.87): DW349_RS10130 (WP_108125507.1, 207 aa), DW349_RS16950 (WP_108126536.1, 187 aa)
- TsaD, tRNA A37 threonylcarbamoyltransferase TsaD (COG0533; EC 2.3.1.234): DW349_RS03825 (WP_108126215.1, 346 aa)
- TsaE, tRNA A37 threonylcarbamoyladenosine biosynthesis protein TsaE (COG0802): DW349_RS12770 (WP_232819293.1, 157 aa)
- TcdA, tRNA A37 threonylcarbamoyladenosine dehydratase (COG1179): DW349_RS07380 (WP_108124867.1, 279 aa)
- TrmB, tRNA G46 N7-methylase TrmB (COG0220; EC 2.1.1.33): DW349_RS04245 (WP_108126099.1, 231 aa)
- TrmD, tRNA G37 N-methylase TrmD (COG0336; EC 2.1.1.228): DW349_RS07290 (WP_108124592.1, 270 aa)
- MnmA, tRNA U34 2-thiouridine synthase MnmA/TrmU, contains the PP-loop ATPase domain (COG0482; EC 2.8.1.13): DW349_RS09150 (WP_108127012.1, 367 aa)
- MnmC, tRNA U34 5-methylaminomethyl-2-thiouridine-forming methyltransferase MnmC (COG4121; EC 2.1.1.61): DW349_RS10160 (WP_108125513.1, 653 aa)
- MnmE, tRNA U34 5-carboxymethylaminomethyl modifying GTPase MnmE/TrmE (COG0486): DW349_RS17260 (WP_108126595.1, 453 aa)
- MnmG, tRNA U34 5-carboxymethylaminomethyl modifying enzyme MnmG/GidA (COG0445): DW349_RS01240 (WP_108125864.1, 632 aa)
- PcnB, tRNA nucleotidyltransferase/poly(A) polymerase (COG0617; EC 2.7.7.72): DW349_RS03980 (WP_108126242.1, 447 aa), DW349_RS13540 (WP_108126484.1, 408 aa)
- QueA, S-adenosylmethionine:tRNA-ribosyltransferase-isomerase (queuine synthetase) (COG0809; EC 2.4.99.17): DW349_RS12930 (WP_108124921.1, 346 aa)
- QueC, 7-cyano-7-deazaguanine synthase (queuosine biosynthesis) (COG0603; EC 6.3.4.20): DW349_RS06060 (WP_108124819.1, 224 aa)
- QueD, 6-pyruvoyl-tetrahydropterin synthase (COG0720; EC 4.1.2.50): DW349_RS10170 (WP_108125515.1, 285 aa), DW349_RS13805 (WP_108126312.1, 126 aa)
- QueE, 7-carboxy-7-deazaguanine synthase NrdG/QueE (COG0602; EC:4.3.99.3): DW349_RS09940 (WP_232819315.1, 218 aa)
- QueFC, NADPH-dependent 7-cyano-7-deazaguanine reductase QueF, C-terminal domain (COG0780; EC 1.7.1.13): DW349_RS05400 (WP_108126962.1, 276 aa)
- QueG, Epoxyqueuosine reductase QueG (queuosine biosynthesis) (COG1600; EC 1.17.99.6): DW349_RS12775 (WP_108125311.1, 361 aa)
- SelU, tRNA 2-selenouridine synthase SelU, contains rhodanese domain (COG2603; EC 2.5.1.-): DW349_RS00360 (WP_108125702.1, 366 aa)
- SpoU, tRNA G18 (ribose-2'-O)-methylase SpoU (COG0566; EC 2.1.1.34): DW349_RS08175 (WP_108124432.1, 225 aa), DW349_RS12715 (WP_108124960.1, 253 aa)
- TadA, tRNA(Arg) A34 adenosine deaminase TadA (COG0590; EC 3.5.4.33): DW349_RS04580 (WP_108126037.1, 145 aa), DW349_RS11530 (WP_108125180.1, 159 aa)
- RluF, tRNA(Tyr)-35 pseudouridylate synthase RluF (COG1187): DW349_RS09135 (WP_108127018.1, 236 aa), DW349_RS10115 (WP_108125505.1, 326 aa)
- Tgt, Queuine/archaeosine tRNA-ribosyltransferase (COG0343; EC 2.4.2.29): DW349_RS12935 (WP_198650448.1, 378 aa)
- TilS, tRNA(Ile)-lysidine synthase TilS/MesJ or tRNA-C32 2-thiocytidine synthase TtcA (COG0037; EC 6.3.4.19;EC 2.8.1.-): DW349_RS05710 (WP_108126843.1, 436 aa), DW349_RS05940 (WP_108124843.1, 302 aa)
- Trm4, tRNA-C34 or C48 C5-methylase Trm4/Trm9 (COG0144; EC:2.1.1.229;EC 2.1.1.-): DW349_RS01820 (WP_108127514.1, 422 aa), DW349_RS16930 (WP_198650547.1, 432 aa)
- Trm7, tRNA-C32/G34 (ribose-2'-O)-methylase Trm7 (COG0293; EC 2.1.1.205): DW349_RS04360 (WP_108126076.1, 206 aa)
- TrmA, tRNA/tmRNA/rRNA uracil-C5-methylase, TrmA/RlmC/RlmD family (COG2265; EC 2.1.1.35;EC 2.1.1.189;EC 2.1.1.190): DW349_RS08505 (WP_108127654.1, 361 aa)
- TrmJ, tRNA-C32,U32 (ribose-2'-O)-methylase TrmJ or a related methyltransferase (COG0565; EC 2.1.1.200): DW349_RS07260 (WP_108124598.1, 252 aa), DW349_RS12240 (WP_108125050.1, 260 aa)
- CmoB, tRNA-U34 carboxymethyltransferase CmoB (COG0500; EC 2.5.1.-): DW349_RS11500 (WP_157954312.1, 197 aa)
- CmoM, tRNA-U34 5-carboxymethoxyuridine methylase CmoM (COG2227; EC:2.1.1.-): DW349_RS00330 (WP_108125696.1, 262 aa), DW349_RS07920 (WP_108124474.1, 689 aa), DW349_RS10095 (WP_108125502.1, 235 aa), DW349_RS13015 (WP_232819290.1, 207 aa), DW349_RS16640 (WP_108124307.1, 326 aa)
- TapT, tRNA-U47 aminocarboxypropyltransferase TapT (COG1187; EC:2.5.1.25): DW349_RS09135 (WP_108127018.1, 236 aa), DW349_RS10115 (WP_108125505.1, 326 aa)
- TrmK, tRNA-A22 N1-methylase (COG2384; EC 2.1.1.217): DW349_RS03500 (WP_157954380.1, 219 aa)
- TrmL, tRNA(Leu) C34 or U34 (ribose-2'-O)-methylase TrmL, contains SPOUT domain (COG0219; EC 2.1.1.207): DW349_RS04530 (WP_108126047.1, 156 aa)
- TrmO, tRNA (Thr-GGU) A37 N6-methylase (COG1720; EC 2.1.1.-): DW349_RS16165 (WP_108124216.1, 159 aa)
- TrmR, tRNA 5-hydroxyU34 O-methylase TrmR/YrrM (COG4122; EC 2.1.1.-): DW349_RS14635 (WP_108123935.1, 219 aa)
- Trm14, tRNA-G6 N2-methylase Trm14 (COG0116; EC 2.1.1.256): DW349_RS08490 (WP_198650578.1, 711 aa)
- TruA, tRNA-U38,U39,U40 pseudouridine synthase TruA (COG0101; EC 5.4.99.12): DW349_RS09695 (WP_108125431.1, 281 aa)
- TruB, tRNA-U55 pseudouridine synthase TruB (COG0130; EC 5.4.99.25): DW349_RS04420 (WP_108126066.1, 309 aa)
- TruD, tRNA(Glu) U13 pseudouridine synthase TruD (COG0585; EC 5.4.99.27): DW349_RS05740 (WP_108126831.1, 342 aa)
Not found in this genome: Bud32 (COG3642), Pcc1 (COG2892), Trm11 (COG1041), CCA1 (COG1746), Cgi121 (COG1617), Gcd14 (COG2519), Pus10 (COG1258), SEN2 (COG1676), Tan1 (COG1818), Thg1 (COG4021), TiaS (COG1571), TmcA (COG1444), TmcAL (COG1323), Trl1 (COG5324), Trm5 (COG2520), TrmFO (COG1206), Dcm (COG0270), TrmN6 (COG4123), TrmY (COG1901), Trm1 (COG1867), Trm10 (COG2419), Tyw1 (COG0731), Tyw3 (COG1590),  (COG2117)
